Organism: Hymenobacter setariae. Proteins placed by automatic annotation (unreviewed entries).

Sub-pathway: S-adenosyl-L-methionine from L-methionine
Step 1 of 1: methionine adenosyltransferase (EC 2.5.1.6). Genes: metK (FNT36_09435, A0A558BYP0)
  L-methionine + ATP + H2O = S-adenosyl-L-methionine + phosphate + diphosphate [RHEA:21080]

Pathway: S-adenosyl-L-methionine biosynthesis (amino-acid biosynthesis) in Hymenobacter setariae.
